MapMan bin: Lipid metabolism > glycerolipid synthesis > cardiolipin > cardiolipin synthase
Species: Cyanidioschyzon merolae
Database: MapMan bin assignment (Mercator4 X4, Ensembl Plants 39)
Identifier: 5.2.7.1
Parent bin: Lipid metabolism > glycerolipid synthesis > cardiolipin

Genes assigned to this bin (1):
- CYME_CMN196C (CDP-diacylglycerol--glycerol-3-phosphate 3-phosphatidyltransferase)
